Pyrimidine catabolism in Rhodoferax antarcticus DSM 24876
Subsystem of EMBL GEMs Rhodoferax antarcticus DSM 24876, a genome-scale metabolic model of Rhodoferax antarcticus DSM 24876. It holds 3 reactions and 2 genes.
The model file names no subsystems; reactions are grouped by the subsystem or pathway that their identifiers have in BiGG, VMH, KEGG or MetaCyc, so a group may be only a fragment of its pathway.

1. Dihydropyrimidinase (5,6-dihydrouracil) (DHPM1), EC 3.5.2.2
   5,6-dihydrouracil + H2O => H+ + N-Carbamoyl-beta-alanine  (cytosol)

2. B-ureidopropionase (UPPN), EC 3.5.1.6
   2 H+ + H2O + N-Carbamoyl-beta-alanine => Beta-Alanine + CO2 + Ammonium  (cytosol)
   Genes: WP_075585724.1

3. Dihydrouracil dehydrogenase (NADP) (DURAD), EC 1.3.1.2
   5,6-dihydrouracil + NADP+ <=> H+ + NADPH + Uracil  (cytosol)
   Genes: WP_075585722.1

Genes: WP_075585722.1, WP_075585724.1